One subsystem of Gut microbiome atlas model msp_0323, a genome-scale metabolic model of unclassified Clostridiales (metagenomic species pangenome msp_0323): 46 reactions.
The model file names no subsystems; reactions are grouped by the subsystem or pathway that their identifiers have in BiGG, VMH, KEGG or MetaCyc, so a group may be only a fragment of its pathway.

reaction | equation | compartment | EC | gene rule | PMID
5-Aminolevulinate hydro-lyase(adding 5-aminolevulinate and | 2 5-Aminolevulinate → 2 H2O + H+ + Porphobilinogen | cytosol | 4.2.1.24 | - | -
Porphobilinogen ammonia-lyase (polymerizing) | H2O + 4 Porphobilinogen → 4 NH3 + Hydroxymethylbilane | cytosol | 2.5.1.61, 4.3.1.8 | - | -
Hydroxymethylbilane hydro-lyase(cyclizing) | Hydroxymethylbilane ⇌ H2O + UroporphyrinogenIII | cytosol | 4.2.1.75 | - | -
S-Adenosyl-L-methionine:uroporphyrin-III C-methyltransferase | 2 S-Adenosyl-L-methionine + UroporphyrinogenIII ⇌ 2 S-Adenosyl-homocysteine + 2 H+ + Precorrin 2 | cytosol | 2.1.1.107 | - | -
S-Adenosyl-L-methionine:precorrin-4 C20-methyltransferase | S-Adenosyl-L-methionine + H+ + Precorrin 2 ⇌ S-Adenosyl-homocysteine + Precorrin 3A | cytosol | 2.1.1.130 | - | -
S-Adenosyl-L-methionine:1-precorrin-6Y C5,15-methyltransferase | 2 S-Adenosyl-L-methionine + Precorrin 6B ⇌ CO2 + 2 S-Adenosyl-homocysteine + 2 H+ + Precorrin 8 | cytosol | 2.1.1.132 | - | -
S-Adenosyl-L-methionine:precorrin-3B C17-methyltransferase | S-Adenosyl-L-methionine + Precorrin 3B ⇌ S-Adenosyl-homocysteine + 2 H+ + Precorrin 4 | cytosol | 2.1.1.131 | - | -
S-adenosyl-L-methionine:precorrin-4 C11 methyltransferase | S-Adenosyl-L-methionine + Precorrin 4 ⇌ S-Adenosyl-homocysteine + H+ + Precorrin 5 | cytosol | 2.1.1.133 | - | -
precorrin-3B C17-methyltransferase | S-Adenosyl-L-methionine + Cobalt-precorrin 3 ⇌ S-Adenosyl-homocysteine + H+ + Cobalt-precorrin 4 | cytosol | 2.1.1.131 | - | -
cobalt-precorrin-4 methyltransferase | S-Adenosyl-L-methionine + Cobalt-precorrin 4 ⇌ S-Adenosyl-homocysteine + Cobalt-precorrin 5 | cytosol | 2.1.1.133 | - | -
rxn07587 | S-Adenosyl-homocysteine + H+ + Cobalt-precorrin 6 → S-Adenosyl-L-methionine + Cobalt-precorrin 5B | cytosol | 2.1.1.195 | - | -
coproporphyrinogen-III:S-adenosyl-L-methionine | 2 S-Adenosyl-L-methionine + CoproporphyrinogenIII ⇌ 2 CO2 + 2 L-Methionine + ProtoporphyrinogenIX + 2 5'-Deoxyadenosine | cytosol | 1.3.99.22 | - | -
S-adenosyl-L-methionine:cobalt-factor-II C20-methyltransferase | S-Adenosyl-L-methionine + Cobalt-precorrin 2 ⇌ S-Adenosyl-homocysteine + Cobalt-factor III | cytosol | 2.1.1.151 | - | -
rxn07589 | CO2 + S-Adenosyl-homocysteine + Cobalt-precorrin 8 → S-Adenosyl-L-methionine + Cobalt-precorrin 7 | cytosol | 2.1.1.196 | - | -
rxn07586 | H+ + Acetaldehyde + Cobalt-precorrin 5B → H2O + Cobalt-precorrin 5 | cytosol | 3.7.1.12 | - | -
Precorrin 8X 11,12-methylmutase | H+ + Precorrin 8 ⇌ Hydrogenobyrinate | cytosol | 5.4.1.2 | - | -
rxn06887 | 2 H2O + 2 ATP + 2 L-Glutamine + Hydrogenobyrinate ⇌ 2 ADP + 2 Phosphate + 2 L-Glutamate + 2 H+ + Hydrogenobyrinate diamide | cytosol | 6.3.5.9 | - | -
adenosylcobyric acid synthase (glutamine-hydrolysing) | 4 H2O + 4 ATP + 4 L-Glutamine + Adenosyl cobyrinate diamide ⇌ 4 ADP + 4 Phosphate + 4 L-Glutamate + 4 H+ + Adenosylcobyric acid | cytosol | 6.3.5.10 | - | -
L-Glutamate:tRNA(Glu) ligase (AMP-forming) | ATP + L-Glutamate + H+ + tRNA-Glu → PPi + AMP + L-Glutamyl-tRNA-Glu | cytosol | 6.1.1.17, 6.1.1.24 | - | -
L-glutamate-semialdehyde: NADP+ | NADPH + H+ + L-Glutamyl-tRNA-Glu ⇌ NADP + L-Glutamate1-semialdehyde + tRNA-Glu | cytosol | 1.2.1.70 | - | -
(S)-4-Amino-5-oxopentanoate 4,5-aminomutase | 5-Aminolevulinate ⇌ L-Glutamate1-semialdehyde | cytosol | 5.4.3.8 | - | -
rxn06979 | 2 H2O + 2 ATP + 2 L-Glutamine + Cobyrinate ⇌ 2 ADP + 2 Phosphate + 2 L-Glutamate + 2 H+ + Cob(II)yrinate diamide | cytosol | 6.3.1.- | - | -
adenosylcobyric acid:(R)-1-aminopropan-2-yl phosphate ligase | ATP + (R)-1-Aminopropan-2-yl phosphate + Adenosylcobyric acid ⇌ ADP + Phosphate + 2 H+ + Adenosyl cobinamide phosphate | cytosol | 6.3.1.10 | - | -
Adenosyl cobinamide kinase | ADP + H+ + Adenosyl cobinamide phosphate → ATP + Adenosyl cobinamide | cytosol | 2.7.1.156 | - | -
ATP:cobinamide Cobeta-adenosyltransferase | Triphosphate + Adenosyl cobinamide → ATP + Cobinamide | cytosol | 2.5.1.17 | - | -
adenosylcobyric acid:(R)-1-aminopropan-2-ol ligase (ADP-forming) | ADP + Phosphate + H+ + Adenosyl cobinamide → ATP + 1-Aminopropan-2-ol + Adenosylcobyric acid | cytosol | 6.3.1.10 | - | -
Adenosyl cobinamide phosphate guanyltransferase | GTP + H+ + Adenosyl cobinamide phosphate ⇌ PPi + Adenosylcobinamide-GDP | cytosol | 2.7.7.62 | - | -
Adenosylcobalamin 5'-phosphate synthase | alpha-Ribazole + Adenosylcobinamide-GDP ⇌ GMP + Calomide | cytosol | 2.7.8.26 | - | -
cob(I)alamin adenosyltransferase | ATP + Cbl ⇌ Calomide + Triphosphate | cytosol | 2.5.1.17 | - | -
ATP:cob(I)yrinic acid-a,c-diamide Cobeta-adenosyltransferase | Triphosphate + Adenosyl cobyrinate diamide → ATP + Cob(I)yrinate diamide | cytosol | 2.5.1.17 | - | -
rxn04413 | GDP + H+ + Adenosyl cobinamide phosphate → GTP + Adenosyl cobinamide | cytosol | 2.7.1.156 | - | -
Uroporphyrinogen-III carboxy-lyase | 4 H+ + UroporphyrinogenIII ⇌ 4 CO2 + CoproporphyrinogenIII | cytosol | 4.1.1.37 | - | -
Coproporphyrinogen:oxygen oxidoreductase(decarboxylating) | O2 + 2 H+ + CoproporphyrinogenIII → 2 H2O + 2 CO2 + ProtoporphyrinogenIX | cytosol | 1.3.3.3 | - | -
S-Adenosyl-L-methionine:uroporphyrin-III C-methyltransferase | 2 H+ + Siroheme → Sirohydrochlorin + Fe2+ | cytosol | 4.99.1.4 | - | -
S-Adenosyl-L-methionine:uroporphyrin-III C-methyltransferase | NADH + H+ + Sirohydrochlorin → NAD + Precorrin 2 | cytosol | 1.3.1.76, 2.1.1.107 | - | -
Fe(II):oxygen oxidoreductase | O2 + 4 H+ + 4 Fe2+ → 2 H2O + 4 fe3 | cytosol | 1.16.3.1 | - | -
Protoporphyrin ferro-lyase | Protoporphyrin + Fe2+ → Heme + 2 H+ | cytosol | 4.99.1.1 | - | -
Mg-protoporphyrin IX magnesium-lyase | H2O + ATP + Mg + Protoporphyrin ⇌ ADP + Phosphate + 3 H+ + Mg-protoporphyrin IX | cytosol | 6.6.1.1 | - | -
Nicotinate-nucleotide:dimethylbenzimidazole | Nicotinate ribonucleotide + Dimethylbenzimidazole ⇌ H+ + Niacin + alpha-Ribazole 5'-phosphate | cytosol | 2.4.2.21 | - | -
alpha-ribazole 5-phosphate phosphatase | H2O + alpha-Ribazole 5'-phosphate → Phosphate + H+ + alpha-Ribazole | cytosol | 3.1.3.73 | - | -
Uroporphyrinogen I carboxy-lyase | 4 H+ + UroporphyrinogenI ⇌ 4 CO2 + CoproporphyrinogenI | cytosol | 4.1.1.37 | - | -
precorrin-6Y:NADP+ oxidoreductase | NADP + Precorrin 6B ⇌ NADPH + H+ + Precorrin 6A | cytosol | 1.3.1.54 | - | -
sirohydrochlorin cobalt-lyase | Cobalt-precorrin 2 → 2 H+ + Co2+ + Sirohydrochlorin | cytosol | 4.99.1.3 | - | -
precorrin-6A reductase | NADPH + H+ + Cobalt-precorrin 6 ⇌ NADP + Cobalt-precorrin 6B | cytosol | 1.3.1.54 | - | -
precorrin-8X methylmutase | Cobalt-precorrin 8 ⇌ Cobyrinate | cytosol | 5.4.1.2 | - | -
L-threonine-O-3-phosphate carboxy-lyase | H+ + L-Threonine phosphate → CO2 + (R)-1-Aminopropan-2-yl phosphate | cytosol | 4.1.1.81 | - | -

Subsystem: Porphyrin and chlorophyll metabolism